Selenocysteinyl-tRNA(Sec) biosynthesis in Falsihalocynthiibacter arcticus

Class: Aminoacyl-tRNA biosynthesis. Proteins placed by automatic annotation (unreviewed entries).

Sub-pathway: L-seryl-tRNA(Sec) from L-serine and tRNA(Sec)
Step 1 of 1: serine--tRNA ligase (EC 6.1.1.11). Genes: serS (RC74_14485, A0A126V223)
  tRNA(Sec) + L-serine + ATP = L-seryl-tRNA(Sec) + AMP + diphosphate + H(+) [RHEA:42580]
  tRNA(Ser) + L-serine + ATP = L-seryl-tRNA(Ser) + AMP + diphosphate + H(+) [RHEA:12292]
